Organism: Mariniplasma anaerobium. Proteins placed by automatic annotation (unreviewed entries).

Sub-pathway: UDP-N-acetyl-alpha-D-glucosamine from N-acetyl-alpha-D-glucosamine 1-phosphate
Step 1 of 1: UDP-N-acetylglucosamine diphosphorylase (EC 2.7.7.23); glucosamine-1-phosphate N-acetyltransferase (EC 2.3.1.157). Genes: glmU (MPAN_009750, A0A7U9TLB6)
  N-acetyl-alpha-D-glucosamine 1-phosphate + UTP + H(+) = UDP-N-acetyl-alpha-D-glucosamine + diphosphate [RHEA:13509]
  alpha-D-glucosamine 1-phosphate + acetyl-CoA = N-acetyl-alpha-D-glucosamine 1-phosphate + CoA + H(+) [RHEA:13725]

Pathway: UDP-N-acetyl-alpha-D-glucosamine biosynthesis (nucleotide-sugar biosynthesis) in Mariniplasma anaerobium.
